RNA biosynthesis > RNA polymerase II-dependent transcription > RNA polymerase-II phosphorylation/dephosphorylation > group-I phosphatase
Actinidia chinensis, MapMan bin assignment (PLAZA 5.0)

Identifier: 15.3.2.2
Parent bin: RNA biosynthesis > RNA polymerase II-dependent transcription > RNA polymerase-II phosphorylation/dephosphorylation

Genes assigned to this bin (5):
Actinidia01895 Actinidia01896 Actinidia05370 Actinidia05613 Actinidia20727
